Protein lipoylation via exogenous pathway in Dorea longicatena

Class: Protein modification. Proteins placed by automatic annotation (unreviewed entries).

Sub-pathway: protein N(6)-(lipoyl)lysine from lipoate
Step 1 of 2: lipoate--protein ligase (EC 6.3.1.20). Genes: DW265_04030 (A0A414T0A8)
  L-lysyl-[lipoyl-carrier protein] + (R)-lipoate + ATP = N(6)-[(R)-lipoyl]-L-lysyl-[lipoyl-carrier protein] + AMP + diphosphate + H(+) [RHEA:49288]
